# Amino sugar and nucleotide sugar metabolism - Mycolicibacterium gadium
KEGG pathway mgad00520
Organism: Mycolicibacterium gadium (Prokaryotes > Bacteria > Actinomycetota > Mycolicibacterium)
The steps and any description are KEGG's general ones. This genome's genes are matched to them by orthology.
Class: Metabolism > Glycan biosynthesis and metabolism

UDP-MurNAc biosynthesis, Fru-6P => UDP-MurNAc (module M00995, complete in this genome)
Step 1: D-Fructose 6-phosphate => D-Glucosamine 6-phosphate. L-Glutamine + D-Fructose 6-phosphate <=> L-Glutamate + D-Glucosamine 6-phosphate (R00768, EC 2.6.1.16). Catalysed by glutamine---fructose-6-phosphate transaminase (isomerizing): glmS (MGAD_26860).
Step 2: D-Glucosamine 6-phosphate <=> alpha-D-Glucosamine 1-phosphate. alpha-D-Glucosamine 1-phosphate <=> D-Glucosamine 6-phosphate (R02060, EC 5.4.2.10). Catalysed by phosphoglucosamine mutase: glmM (MGAD_26930).
Step 3: alpha-D-Glucosamine 1-phosphate => N-Acetyl-alpha-D-glucosamine 1-phosphate. Acetyl-CoA + alpha-D-Glucosamine 1-phosphate <=> CoA + N-Acetyl-alpha-D-glucosamine 1-phosphate (R05332, EC 2.3.1.157). Catalysed by bifunctional UDP-N-acetylglucosamine pyrophosphorylase / glucosamine-1-phosphate N-acetyltransferase: glmU (MGAD_31060).
Step 4: N-Acetyl-alpha-D-glucosamine 1-phosphate => UDP-N-acetyl-alpha-D-glucosamine. UTP + N-Acetyl-alpha-D-glucosamine 1-phosphate <=> Diphosphate + UDP-N-acetyl-alpha-D-glucosamine (R00416, EC 2.7.7.23). Catalysed by bifunctional UDP-N-acetylglucosamine pyrophosphorylase / glucosamine-1-phosphate N-acetyltransferase: glmU.
Step 5: UDP-N-acetyl-alpha-D-glucosamine => UDP-N-acetyl-3-(1-carboxyvinyl)-D-glucosamine. Phosphoenolpyruvate + UDP-N-acetyl-alpha-D-glucosamine <=> UDP-N-acetyl-3-(1-carboxyvinyl)-D-glucosamine + Orthophosphate (R00660, EC 2.5.1.7). Catalysed by UDP-N-acetylglucosamine 1-carboxyvinyltransferase: murA (MGAD_55500).
Step 6: UDP-N-acetyl-3-(1-carboxyvinyl)-D-glucosamine => UDP-N-acetylmuramate. UDP-N-acetylmuramate + NAD+ <=> UDP-N-acetyl-3-(1-carboxyvinyl)-D-glucosamine + NADH + H+ (R03191, EC 1.3.1.98). Catalysed by UDP-N-acetylmuramate dehydrogenase: murB (MGAD_49110). Alternatively: UDP-N-acetylmuramate + NADP+ <=> UDP-N-acetyl-3-(1-carboxyvinyl)-D-glucosamine + NADPH + H+ (R03192, EC 1.3.1.98). Catalysed by UDP-N-acetylmuramate dehydrogenase: murB.

UDP-Glc biosynthesis, Glc => UDP-Glc (module M00549, complete in this genome)
Step 1: alpha-D-Glucose => alpha-D-Glucose 6-phosphate. ATP + alpha-D-Glucose <=> ADP + alpha-D-Glucose 6-phosphate (R01786, EC 2.7.1.2). Catalysed by glucokinase: MGAD_28610. Alternatively: Polyphosphate + alpha-D-Glucose <=> Polyphosphate + alpha-D-Glucose 6-phosphate (R02189, EC 2.7.1.63). Catalysed by polyphosphate glucokinase: MGAD_14750.
Step 2: alpha-D-Glucose 6-phosphate <=> D-Glucose 1-phosphate. D-Glucose 1-phosphate <=> alpha-D-Glucose 6-phosphate (R00959, EC 5.4.2.2). Catalysed by phosphoglucomutase: pgm (MGAD_20280).
Step 3: D-Glucose 1-phosphate <=> UDP-glucose. UTP + D-Glucose 1-phosphate <=> Diphosphate + UDP-glucose (R00289, EC 2.7.7.9). Catalysed by UTP--glucose-1-phosphate uridylyltransferase: galU (MGAD_32570).

GDP-Man biosynthesis, Fru-6P => GDP-Man (module M01000, complete in this genome)
Step 1: D-Fructose 6-phosphate <=> D-Mannose 6-phosphate. D-Mannose 6-phosphate <=> D-Fructose 6-phosphate (R00772, EC 5.3.1.8). Catalysed by mannose-6-phosphate isomerase: manA (MGAD_25190).
Step 2: D-Mannose 6-phosphate <=> D-Mannose 1-phosphate (R01818, EC 5.4.2.8). Catalysed by phosphomannomutase: manB (MGAD_25210), MGAD_25850.
Step 3: D-Mannose 1-phosphate <=> GDP-mannose. GTP + D-Mannose 1-phosphate <=> Diphosphate + GDP-mannose (R00885, EC 2.7.7.13). Catalysed by mannose-1-phosphate guanylyltransferase: MGAD_25280.

UDP-GlcA/GalA biosynthesis, UDP-Glc => UDP-GlcA => UDP-GalA (module M00999, complete in this genome)
Step 1: UDP-glucose => UDP-glucuronate. UDP-glucose + H2O + 2 NAD+ <=> UDP-glucuronate + 2 NADH + 2 H+ (R00286, EC 1.1.1.22). Catalysed by UDPglucose 6-dehydrogenase: MGAD_47220.
Step 2: UDP-glucuronate <=> UDP-D-galacturonate (R01385, EC 5.1.3.6). Catalysed by UDP-glucuronate 4-epimerase: MGAD_56830.

UDP-Galf biosynthesis, UDP-Glc => UDP-Galf (module M01004, complete in this genome)
Step 1: UDP-glucose <=> UDP-alpha-D-galactose (R00291, EC 5.1.3.2). Catalysed by UDP-glucose 4-epimerase: MGAD_35240, MGAD_38420, MGAD_49280.
Step 2: UDP-alpha-D-galactose <=> UDP-alpha-D-galactofuranose (R00505, EC 5.4.99.9). Catalysed by UDP-galactopyranose mutase: glf (MGAD_40680).

Further reactions
D-Glucosamine 6-phosphate => D-Fructose 6-phosphate. D-Glucosamine 6-phosphate + H2O <=> D-Fructose 6-phosphate + Ammonia (R00765, EC 3.5.99.6). Catalysed by glucosamine-6-phosphate deaminase: nagB (MGAD_20480).
N-Acetyl-D-glucosamine 6-phosphate => D-Glucosamine 6-phosphate. N-Acetyl-D-glucosamine 6-phosphate + H2O <=> D-Glucosamine 6-phosphate + Acetate (R02059, EC 3.5.1.25). Catalysed by N-acetylglucosamine-6-phosphate deacetylase: nagA (MGAD_20470).
N-Acetyl-D-glucosamine => N-Acetyl-D-glucosamine 6-phosphate. Protein N(pi)-phospho-L-histidine + N-Acetyl-D-glucosamine <=> Protein histidine + N-Acetyl-D-glucosamine 6-phosphate (R05199, EC 2.7.1.193). Catalysed by sugar PTS system EIIA component: MGAD_20490; N-acetylglucosamine PTS system EIICBA or EIICB component: MGAD_20500.
Chitobiose => N-Acetyl-D-glucosamine. Chitobiose + H2O <=> 2 N-Acetyl-D-glucosamine (R00022, EC 3.2.1.52). Catalysed by beta-N-acetylhexosaminidase: MGAD_29060, MGAD_45680.
N-Acetylmuramate => N-Acetylmuramic acid 6-phosphate. N-Acetylmuramate + Protein N(pi)-phospho-L-histidine <=> N-Acetylmuramic acid 6-phosphate + Protein histidine (R08559, EC 2.7.1.192). Catalysed by sugar PTS system EIIA component: MGAD_20490.
alpha-D-Glucose 6-phosphate <=> beta-D-Fructose 6-phosphate (R02740, EC 5.3.1.9). Catalysed by glucose-6-phosphate isomerase: pgi (MGAD_32990).
alpha-D-Glucose 6-phosphate <=> D-Fructose 6-phosphate (R13199, EC 5.3.1.9). Catalysed by glucose-6-phosphate isomerase: pgi.
D-Glucose 1-phosphate <=> ADP-glucose. ATP + D-Glucose 1-phosphate <=> Diphosphate + ADP-glucose (R00948, EC 2.7.7.27). Catalysed by glucose-1-phosphate adenylyltransferase: glgC (MGAD_53830).
D-Glucose 1-phosphate <=> CDP-glucose. CTP + D-Glucose 1-phosphate <=> Diphosphate + CDP-glucose (R00956, EC 2.7.7.33). Catalysed by glucose-1-phosphate cytidylyltransferase: MGAD_37170.
D-Glucose 1-phosphate => dTDP-glucose. dTTP + D-Glucose 1-phosphate <=> Diphosphate + dTDP-glucose (R02328, EC 2.7.7.24). Catalysed by glucose-1-phosphate thymidylyltransferase: rmlA (MGAD_47270).
UDP-L-arabinose <=> UDP-L-arabinofuranose (R09009, EC 5.4.99.9). Catalysed by UDP-galactopyranose mutase: glf.
D-Fructose => D-Fructose 6-phosphate. ATP + D-Fructose <=> ADP + D-Fructose 6-phosphate (R00760, EC 2.7.1.4). Catalysed by fructokinase: MGAD_33280.
D-Glucose => alpha-D-Glucose 6-phosphate. Protein N(pi)-phospho-L-histidine + D-Glucose <=> Protein histidine + alpha-D-Glucose 6-phosphate (R02738, EC 2.7.1.199). Catalysed by sugar PTS system EIIA component: MGAD_20490.

Compounds on the reference map, across all species
UDP-glucose; D-Glucose; UDP-N-acetyl-alpha-D-glucosamine; UDP-alpha-D-galactose; D-Fructose 6-phosphate; D-Fructose; GDP-mannose; D-Glucose 1-phosphate; N-Acetyl-D-glucosamine; D-Mannose; UDP-glucuronate; D-Xylose; UDP-D-xylose; D-Glucuronate; UDP-N-acetyl-D-galactosamine; D-Arabinose; L-Arabinose; alpha-D-Glucose; D-Mannose 6-phosphate; GDP-L-fucose; D-Glucosamine; D-Galacturonate; D-Glucosamine 6-phosphate; N-Acetyl-D-glucosamine 6-phosphate; GDP-glucose; alpha-D-Galactose 1-phosphate; Chitin; ADP-glucose; CDP-glucose; UDP-D-galacturonate; D-Mannose 1-phosphate; N-Acetyl-D-mannosamine; alpha-D-Glucose 6-phosphate; Pectin; Chitosan; dTDP-glucose; UDP-L-arabinose; GDP-D-mannuronate; alpha-D-Galactose; L-Fucose; UDP-N-acetylmuramate; N-Acetyl-D-galactosamine; UDP-N-acetyl-D-mannosamine; UDP-apiose; Chitobiose; D-Galactosamine; GDP-L-galactose; 1,4-beta-D-Xylan; Arabinan; N-Acetylmuramate; L-Fucose 1-phosphate; UDP-alpha-D-galactofuranose; alpha-D-Xylose 1-phosphate; beta-L-Arabinose 1-phosphate; 1-Phospho-alpha-D-galacturonate; N-Acetyl-D-mannosamine 6-phosphate; N-Acetyl-alpha-D-glucosamine 1-phosphate; UDP-N-acetyl-3-(1-carboxyvinyl)-D-glucosamine; D-Glucuronate 1-phosphate; D-Glucosaminide; alpha-D-Glucosamine 1-phosphate; N-Acetyl-D-galactosamine 6-phosphate; D-Galactosamine 6-phosphate; UDP-6-sulfoquinovose; GDP-L-gulose; alpha-D-Arabinopyranose 1-phosphate; N-Acetylmuramic acid 6-phosphate; GDP-D-arabinopyranose; N-Acetyl-alpha-D-galactosamine 1-phosphate; UDP-L-arabinofuranose; 1,6-Anhydro-N-acetyl-beta-muramate; N-Acetylmuramic acid alpha-1-phosphate; alpha-D-Galactosamine 1-phosphate

Modules complete in this genome
UDP-Glc biosynthesis, Glc => UDP-Glc (M00549)
UDP-GlcNAc biosynthesis, prokaryotes, Fru-6P => UDP-GlcNAc (M00909)
UDP-MurNAc biosynthesis, Fru-6P => UDP-MurNAc (M00995)
UDP-GlcA/GalA biosynthesis, UDP-Glc => UDP-GlcA => UDP-GalA (M00999)
UDP-Galf biosynthesis, UDP-Glc => UDP-Galf (M01004)
GDP-Man biosynthesis, Fru-6P => GDP-Man (M01000)

Related pathways
Glycolysis / Gluconeogenesis; Pentose and glucuronate interconversions; Fructose and mannose metabolism; Galactose metabolism; Ascorbate and aldarate metabolism; Starch and sucrose metabolism; Streptomycin biosynthesis; Polyketide sugar unit biosynthesis; Acarbose and validamycin biosynthesis; Biosynthesis of various nucleotide sugars; Peptidoglycan biosynthesis
